CDP-diacylglycerol biosynthesis in Saccharomonospora piscinae

Class: Phospholipid metabolism. Proteins placed by automatic annotation (unreviewed entries).

Sub-pathway: CDP-diacylglycerol from sn-glycerol 3-phosphate
Step 3 of 3: phosphatidate cytidylyltransferase (EC 2.7.7.41). Genes: B1813_20005 (A0A1V8ZZ84)
  a 1,2-diacyl-sn-glycero-3-phosphate + CTP + H(+) = a CDP-1,2-diacyl-sn-glycerol + diphosphate [RHEA:16229]
